Redox homeostasis > ascorbate-based redox regulation > ascorbate metabolism > L-gulose and D-gluconorate biosynthesis pathways
Gossypium hirsutum, MapMan bin assignment (PLAZA 5.0)

Identifier: 10.5.6.2
Parent bin: Redox homeostasis > ascorbate-based redox regulation > ascorbate metabolism
Child terms with annotated genes: Redox homeostasis > ascorbate-based redox regulation > ascorbate metabolism > L-gulose and D-gluconorate biosynthesis pathways > L-gulono-1,4-lactone oxidase (GULLO) (4)

Redox homeostasis > ascorbate-based redox regulation > ascorbate metabolism > L-gulose and D-gluconorate biosynthesis pathways > L-gulono-1,4-lactone oxidase (GULLO) (4):
Gohir.A07G022900, Gohir.A12G116100, Gohir.D07G026500, Gohir.D12G119600
